Target: Nacad
Organism: Mus musculus (translated from human by orthology)
Evidence: text mining, prediction, high-throughput screens or automatic expansion of pathway diagrams; not curated as such by hand
Identifier: Q5SWP3
Protein name: NAC-alpha domain-containing protein 1

Text-mined or predicted regulation:
- Transcription factors without a cited paper, each regulates transcription of Nacad: Ctcf, E2f1, Egr1, Tfap2c [PAZAR, DoRothEA confidence D]